Pathway: Carbon fixation in photosynthetic organisms - Sorangium sp. So ce836
KEGG pathway sorg00710
Organism: Sorangium sp. So ce836 (Prokaryotes > Bacteria > Myxococcota > Sorangium)
Genes are placed on KEGG's reference pathway by orthology. The organism may not use every step.
Only part of this genome's gene assignments is listed here.
Class: Metabolism > Energy metabolism

[CAM (Crassulacean acid metabolism), dark (module M00168, complete in this genome)]
1) Phosphoenolpyruvate + CO2 => Oxaloacetate. Orthophosphate + Oxaloacetate <=> H2O + Phosphoenolpyruvate + CO2 (R00345, EC 4.1.1.31). Catalysed by phosphoenolpyruvate carboxylase: ppc (NQZ70_04338).
2) Oxaloacetate => (S)-Malate. (S)-Malate + NAD+ <=> Oxaloacetate + NADH + H+ (R00342, EC 1.1.1.37). Catalysed by malate dehydrogenase: mdh (NQZ70_01559).

[Reductive pentose phosphate cycle (Calvin cycle) (module M00165, partly present)]
1) CO2 + D-Ribulose 1,5-bisphosphate => 3-Phospho-D-glycerate. Reaction R00024.
2) 3-Phospho-D-glycerate => 3-Phospho-D-glyceroyl phosphate. ATP + 3-Phospho-D-glycerate <=> ADP + 3-Phospho-D-glyceroyl phosphate (R01512, EC 2.7.2.3). Catalysed by phosphoglycerate kinase: pgk_tpi (NQZ70_08701).
3) 3-Phospho-D-glyceroyl phosphate => D-Glyceraldehyde 3-phosphate. D-Glyceraldehyde 3-phosphate + Orthophosphate + NAD+ <=> 3-Phospho-D-glyceroyl phosphate + NADH + H+ (R01061, EC 1.2.1.12). Catalysed by glyceraldehyde 3-phosphate dehydrogenase (phosphorylating): gap (NQZ70_08702).
4) D-Glyceraldehyde 3-phosphate <=> Glycerone phosphate (R01015, EC 5.3.1.1). Catalysed by triosephosphate isomerase (TIM): tpiA (NQZ70_08700).
5) D-Glyceraldehyde 3-phosphate + Glycerone phosphate => D-Fructose 1,6-bisphosphate. D-Fructose 1,6-bisphosphate <=> Glycerone phosphate + D-Glyceraldehyde 3-phosphate (R01068, EC 4.1.2.13). Catalysed by fructose-bisphosphate aldolase, class II: fbaA (NQZ70_02377); fructose-bisphosphate aldolase, class I: fbaB (NQZ70_03210).
6) D-Fructose 1,6-bisphosphate => D-Fructose 6-phosphate. D-Fructose 1,6-bisphosphate + H2O <=> D-Fructose 6-phosphate + Orthophosphate (R00762, EC 3.1.3.11). Catalysed by fructose-1,6-bisphosphatase I: fbp_1 (NQZ70_03209); fructose-1,6-bisphosphatase III: fbp_3 (NQZ70_10112).
7) D-Fructose 6-phosphate + D-Glyceraldehyde 3-phosphate <=> D-Erythrose 4-phosphate + D-Xylulose 5-phosphate (R01067, EC 2.2.1.1). Catalysed by transketolase: tkt (NQZ70_05008).
8) D-Erythrose 4-phosphate + Glycerone phosphate => Sedoheptulose 1,7-bisphosphate. Sedoheptulose 1,7-bisphosphate <=> Glycerone phosphate + D-Erythrose 4-phosphate (R01829, EC 4.1.2.13). Catalysed by fructose-bisphosphate aldolase, class II: fbaA; fructose-bisphosphate aldolase, class I: fbaB.
9) From the product of step 7: D-Erythrose 4-phosphate + D-Fructose 6-phosphate => Sedoheptulose 7-phosphate + D-Glyceraldehyde 3-phosphate. Sedoheptulose 7-phosphate + D-Glyceraldehyde 3-phosphate <=> D-Erythrose 4-phosphate + D-Fructose 6-phosphate (R08575, EC 2.2.1.2). Catalysed by transaldolase: tal_1 (NQZ70_00029), tal_2 (NQZ70_01965), tal_3 (NQZ70_04532), NQZ70_05119.
10) From the product of step 8: Sedoheptulose 1,7-bisphosphate => Sedoheptulose 7-phosphate. Reaction R01845.
11) Sedoheptulose 7-phosphate + D-Glyceraldehyde 3-phosphate <=> D-Ribose 5-phosphate + D-Xylulose 5-phosphate (R01641, EC 2.2.1.1). Catalysed by transketolase: tkt.
12) D-Ribose 5-phosphate <=> D-Ribulose 5-phosphate (R01056, EC 5.3.1.6). Catalysed by ribose 5-phosphate isomerase A: rpiA (NQZ70_02251).
13) From the product of step 11: D-Xylulose 5-phosphate => D-Ribulose 5-phosphate. Reaction R01529.
14) D-Ribulose 5-phosphate => D-Ribulose 1,5-bisphosphate. Reaction R01523.

[Further reactions]
- Pyruvate => Phosphoenolpyruvate. ATP + Pyruvate + Orthophosphate <=> AMP + Phosphoenolpyruvate + Diphosphate (R00206, EC 2.7.9.1). Catalysed by pyruvate, orthophosphate dikinase: ppdK (NQZ70_08892).

[Modules complete in this genome]
- CAM (Crassulacean acid metabolism), dark (M00168)
